# Biotin metabolism - Lysobacter antibioticus ATCC 29479
KEGG pathway laq00780
Organism: Lysobacter antibioticus ATCC 29479 (Prokaryotes > Bacteria > other Gammaproteobacteria > Lysobacter)
Derived from the reference map by orthology, which does not show that the pathway is active here.
Class: Metabolism > Metabolism of cofactors and vitamins

Biotin (vitamin H or vitamin B7) is the essential cofactor of biotin-dependent carboxylases, such as pyruvate carboxylase and acetyl-CoA carboxylase. Mammals cannot synthesize biotin, while in bacteria, fungi, and plants it is synthesized from pimelate thioester through different pathways. In E. coli and many organisms, pimelate thioester is derived from malonyl-ACP. The pathway starts with the methylation to malonyl-ACP methyl ester, followed by the fatty acid chain elongation cycle to form pimeloyl-ACP methyl ester, which is then demethylated to form pimeloyl-ACP. Pimeloyl-ACP is converted to biotin through the final four steps in the biotin bicyclic ring assembly, which are conserved among biotin-producing organisms. In B. subtilis, biotin is derived from pimeloyl-ACP formed by oxidative cleavage of long-chain acyl-ACPs. Some bacteria synthesize biotin from pimeloyl-CoA derived from pimelate. Biotin is covalently attached to biotin-dependent carboxylase by biotin protein ligase, also known as holocarboxylase synthase in mammals, to form an active holocarboxylase. After degradation of the biotinylated carboxylase into biocytin, it is further degraded by biotinidase to release free biotin, which is recycled in holocarboxylase synthesis. Biotin is catabolized by beta-oxidation of the valeric acid side chain or oxidation of sulfur in the heterocyclic ring.

Biotin biosynthesis, pimeloyl-ACP/CoA => biotin (module M00123, complete in this genome)
Step 1: Pimeloyl-[acyl-carrier protein] => 8-Amino-7-oxononanoate. Pimeloyl-[acyl-carrier protein] + L-Alanine <=> 8-Amino-7-oxononanoate + Acyl-carrier protein + CO2 (R10124, EC 2.3.1.47). Catalysed by 8-amino-7-oxononanoate synthase: bioF (GLA29479_450).
Step 2: New starting compound: Pimeloyl-CoA => 8-Amino-7-oxononanoate. Pimeloyl-CoA + L-Alanine <=> 8-Amino-7-oxononanoate + CoA + CO2 (R03210, EC 2.3.1.47). Catalysed by 8-amino-7-oxononanoate synthase: bioF.
Step 3: 8-Amino-7-oxononanoate => 7,8-Diaminononanoate. S-Adenosyl-L-methionine + 8-Amino-7-oxononanoate <=> S-Adenosyl-4-methylthio-2-oxobutanoate + 7,8-Diaminononanoate (R03231, EC 2.6.1.62). Catalysed by adenosylmethionine---8-amino-7-oxononanoate aminotransferase: bioA (GLA29479_4681).
Step 4: 7,8-Diaminononanoate => Dethiobiotin. ATP + 7,8-Diaminononanoate + CO2 <=> ADP + Orthophosphate + Dethiobiotin (R03182, EC 6.3.3.3). Catalysed by dethiobiotin synthetase: bioD (GLA29479_2285).
Step 5: Dethiobiotin => Biotin. Dethiobiotin + Sulfur donor + 2 S-Adenosyl-L-methionine + 2 e- + 2 H+ <=> Biotin + 2 L-Methionine + 2 5'-Deoxyadenosine (R01078, EC 2.8.1.6). Catalysed by biotin synthase: bioB (GLA29479_449).

Pimeloyl-ACP biosynthesis, BioC-BioH pathway, malonyl-ACP => pimeloyl-ACP (module M00572, partly present)
Step 1: Malonyl-[acyl-carrier protein] => Malonyl-[acp] methyl ester. S-Adenosyl-L-methionine + Malonyl-[acyl-carrier protein] <=> S-Adenosyl-L-homocysteine + Malonyl-[acp] methyl ester (R09543, EC 2.1.1.197). Catalysed by malonyl-CoA O-methyltransferase: GLA29479_453.
Step 2: Malonyl-[acp] methyl ester => 3-Ketoglutaryl-[acp] methyl ester. Malonyl-[acp] methyl ester + Malonyl-[acyl-carrier protein] <=> 3-Ketoglutaryl-[acp] methyl ester + CO2 + Acyl-carrier protein (R10115, EC 2.3.1.179, 2.3.1.41). Catalysed by 3-oxoacyl-[acyl-carrier-protein] synthase I: GLA29479_4068; 3-oxoacyl-[acyl-carrier-protein] synthase II: fabF (GLA29479_4897).
Step 3: 3-Ketoglutaryl-[acp] methyl ester => 3-Hydroxyglutaryl-[acp] methyl ester. 3-Ketoglutaryl-[acp] methyl ester + NADPH + H+ <=> 3-Hydroxyglutaryl-[acp] methyl ester + NADP+ (R10116, EC 1.1.1.100). Catalysed by 3-oxoacyl-[acyl-carrier protein] reductase: GLA29479_237, GLA29479_1079, GLA29479_4072, fabG (GLA29479_4899), GLA29479_4935.
Step 4: 3-Hydroxyglutaryl-[acp] methyl ester => Enoylglutaryl-[acp] methyl ester. 3-Hydroxyglutaryl-[acp] methyl ester <=> Enoylglutaryl-[acp] methyl ester + H2O (R10117, EC 4.2.1.59). Catalysed by 3-hydroxyacyl-[acyl-carrier-protein] dehydratase: fabZ (GLA29479_4521).
Step 5: Enoylglutaryl-[acp] methyl ester => Glutaryl-[acp] methyl ester. Reaction R10118. No gene is listed for this step.
Step 6: Glutaryl-[acp] methyl ester => 3-Ketopimeloyl-[acp] methyl ester. Glutaryl-[acp] methyl ester + Malonyl-[acyl-carrier protein] <=> 3-Ketopimeloyl-[acp] methyl ester + CO2 + Acyl-carrier protein (R10119, EC 2.3.1.179, 2.3.1.41). Catalysed by 3-oxoacyl-[acyl-carrier-protein] synthase I: GLA29479_4068; 3-oxoacyl-[acyl-carrier-protein] synthase II: fabF.
Step 7: 3-Ketopimeloyl-[acp] methyl ester => 3-Hydroxypimeloyl-[acp] methyl ester. 3-Ketopimeloyl-[acp] methyl ester + NADPH + H+ <=> 3-Hydroxypimeloyl-[acp] methyl ester + NADP+ (R10120, EC 1.1.1.100). Catalysed by 3-oxoacyl-[acyl-carrier protein] reductase: GLA29479_237, GLA29479_1079, GLA29479_4072, fabG, GLA29479_4935.
Step 8: 3-Hydroxypimeloyl-[acp] methyl ester => Enoylpimeloyl-[acp] methyl ester. 3-Hydroxypimeloyl-[acp] methyl ester <=> Enoylpimeloyl-[acp] methyl ester + H2O (R10121, EC 4.2.1.59). Catalysed by 3-hydroxyacyl-[acyl-carrier-protein] dehydratase: fabZ.
Step 9: Enoylpimeloyl-[acp] methyl ester => Pimeloyl-[acyl-carrier protein] methyl ester. Reaction R10122. No gene is listed for this step.
Step 10: Pimeloyl-[acyl-carrier protein] methyl ester => Pimeloyl-[acyl-carrier protein]. Pimeloyl-[acyl-carrier protein] methyl ester + H2O <=> Pimeloyl-[acyl-carrier protein] + Methanol (R09725, EC 3.1.1.85). Catalysed by pimeloyl-[acyl-carrier protein] methyl ester esterase: bioH (GLA29479_452).

Further reactions
8-Amino-7-(carboxyamino)nonanoate => Dethiobiotin. 8-Amino-7-(carboxyamino)nonanoate + ATP <=> Dethiobiotin + ADP + Orthophosphate (R12934, EC 6.3.3.3). Catalysed by dethiobiotin synthetase: bioD.
Biotin => Biotinyl-5'-AMP. ATP + Biotin <=> Diphosphate + Biotinyl-5'-AMP (R01074, EC 6.3.4.15). Catalysed by BirA family transcriptional regulator, biotin operon repressor / biotin---[acetyl-CoA-carboxylase] ligase: GLA29479_2161.
Biotinyl-5'-AMP => Holo-[carboxylase]. Biotinyl-5'-AMP + Apo-[carboxylase] <=> AMP + Holo-[carboxylase] (R05145, EC 6.3.4.15). Catalysed by BirA family transcriptional regulator, biotin operon repressor / biotin---[acetyl-CoA-carboxylase] ligase: GLA29479_2161.

Modules complete in this genome
Biotin biosynthesis, pimeloyl-ACP/CoA => biotin (M00123)
